Pathway: ABC transporters - Labrys sp. KNU-23 (part 1 of 2)
KEGG pathway lne02010
Organism: Labrys sp. KNU-23 (Prokaryotes > Bacteria > Alphaproteobacteria > Labrys)
Derived from the reference map by orthology, which does not show that the pathway is active here.
Class: Environmental Information Processing > Membrane transport

[Interactions and regulation (reference wiring, genes placed by orthology)]
  Sulfate/Thiosulfate is linked to the complex of FZC33_16190 [cysA] + cysW + cysT (relation type not given).
  Orthophosphate is linked to the complex of pstB + pstA + pstC + pstS (relation type not given).
  Orthophosphoric monoester is linked to the complex of phnC + phnE + phnD (relation type not given).
  Capsular polysaccharide is linked to the complex of FZC33_21625 [kpsM] + FZC33_15685 [kpsT]/FZC33_16985 [kpsT] + FZC33_15690 [kpsE]/FZC33_16970 [kpsE]/FZC33_16980 [kpsE] (relation type not given).
  Lipopolysaccharide is linked to the complex of FZC33_05550 [wzt]/FZC33_24595 [wzt] + FZC33_05545 [wzm]/FZC33_24600 [wzm] (relation type not given).
  Taurine is linked to the complex of FZC33_04905 [tauB]/FZC33_30510 [tauB] + FZC33_04910 [tauC]/FZC33_30515 [tauC] + tauA (relation type not given).
  Alkanesulfonate is linked to the complex of FZC33_30615 [ssuB] group (FZC33_30615 [ssuB], FZC33_26260 [ssuB], FZC33_30580 [ssuB], FZC33_03465 [ssuB], FZC33_28990 [ssuB]) + FZC33_30585 [ssuC] group (FZC33_30585 [ssuC], FZC33_30610 [ssuC], FZC33_26265 [ssuC], FZC33_03470 [ssuC], FZC33_28995 [ssuC]) + FZC33_30590 [ssuA] group (FZC33_30590 [ssuA], FZC33_30605 [ssuA], FZC33_26270 [ssuA], FZC33_29000 [ssuA], FZC33_03460 [ssuA]) (relation type not given).
  Octopine/Nopaline is linked to the complex of FZC33_24200 [occP]/FZC33_26875 [occP] + FZC33_24210 [occQ]/FZC33_26865 [occQ] + FZC33_24205 [occM]/FZC33_26870 [occM] + FZC33_26860 [occT] group (FZC33_26860 [occT], FZC33_03360 [occT], FZC33_24215 [occT], FZC33_24220 [occT]) (relation type not given).
  Spermidine/Putrescine is linked to the complex of FZC33_32445 [potA] group (FZC33_32445 [potA], FZC33_08640 [potA], FZC33_14770 [potA], FZC33_21505 [potA], FZC33_22085 [potA], FZC33_30080 [potA], FZC33_21665 [potA]) + FZC33_32440 [potB] group (FZC33_32440 [potB], FZC33_08635 [potB], FZC33_14780 [potB], FZC33_21500 [potB], FZC33_21680 [potB], FZC33_22095 [potB], FZC33_30070 [potB]) + FZC33_32435 [potC] group (FZC33_32435 [potC], FZC33_08630 [potC], FZC33_14785 [potC], FZC33_21495 [potC], FZC33_21675 [potC], FZC33_22090 [potC]) + FZC33_32450 [potD] group (FZC33_32450 [potD], FZC33_30065 [potD], FZC33_08625 [potD], FZC33_08645 [potD], FZC33_14775 [potD], FZC33_04365 [potD], FZC33_19590 [potD], FZC33_21490 [potD], FZC33_22100 [potD], FZC33_21670 [potD]) (relation type not given).
  Thiamine is linked to the complex of FZC33_30360 [thiQ] + FZC33_30350 [thiP] + FZC33_30345 [thiB] (relation type not given).
  Fe3+ is linked to the complex of FZC33_19760 [afuC]/FZC33_20900 [afuC] + FZC33_19765 [afuB]/FZC33_20905 [afuB] + FZC33_19770 [afuA]/FZC33_20910 [afuA] (relation type not given).
  Molybdate is linked to the complex of modC + modB + modA/FZC33_09955 [modA] (relation type not given).
  L-Amino acid is linked to the complex of FZC33_32520 [aapP]/FZC33_01195 [aapP] + FZC33_32515 [aapM]/FZC33_01190 [aapM]/FZC33_30535 [aapM] + FZC33_32510 [aapQ]/FZC33_01185 [aapQ]/FZC33_30540 [aapQ] + FZC33_32495 [aapJ] group (FZC33_32495 [aapJ], FZC33_32500 [aapJ], FZC33_32505 [aapJ], FZC33_01180 [aapJ], FZC33_17925 [aapJ], FZC33_30545 [aapJ]) (relation type not given).
  Lipoprotein is linked to the complex of FZC33_11130 [lolD] + FZC33_11135 [lolC_E_F] (relation type not given).
  Putrescine is linked to the complex of FZC33_27375 [potI] + FZC33_27385 [potG] + FZC33_08545 [potF] group (FZC33_08545 [potF], FZC33_28745 [potF], FZC33_18560 [potF], FZC33_24555 [potF]) + FZC33_27380 [potH] (relation type not given).
  L-Arginine/L-Ornithine is linked to the complex of FZC33_09075 [aotP]/FZC33_15600 [aotP]/FZC33_01260 [aotP] + FZC33_01270 [aotQ]/FZC33_09085 [aotQ]/FZC33_15610 [aotQ] + FZC33_01265 [aotM]/FZC33_09090 [aotM]/FZC33_15615 [aotM] + FZC33_01275 [aotJ]/FZC33_09080 [aotJ]/FZC33_15605 [aotJ] (relation type not given).
  Lipopolysaccharide is linked to the complex of lptB + lptG + lptF (relation type not given).
  Heme is linked to the complex of ccmA + ccmB + FZC33_20185 [ccmC] (relation type not given).
  Maltose/Maltodextrin is linked to ugpC group (ugpC, FZC33_26840 [malK], FZC33_08460 [malK], FZC33_14490 [malK], FZC33_16935 [msmX], FZC33_24090 [msmX], FZC33_24185 [msmX]) (relation type not given).
  Betaine/Choline/L-Proline is linked to the complex of choV group (choV, FZC33_12880 [proV], FZC33_06225 [proV], FZC33_06260 [proV]) + choW group (choW, FZC33_12885 [proW], FZC33_06230 [proW], FZC33_06265 [proW]) + choX group (choX, FZC33_27040 [proX], FZC33_12875 [proX], FZC33_06220 [proX], FZC33_06255 [proX], FZC33_19810 [proX]) (relation type not given).
  Betaine/Choline/L-Proline is linked to the complex of FZC33_05095 [opuA]/FZC33_30560 [opuA] + FZC33_05090 [opuBD] group (FZC33_05090 [opuBD], FZC33_05100 [opuBD], FZC33_30555 [opuBD], FZC33_30565 [opuBD]) + FZC33_05080 [opuC]/FZC33_05085 [opuC]/FZC33_30570 [opuC] (relation type not given).
  Galactose oligosaccharide/Cyclomaltodextrin/Maltodextrin is linked to ugpC group (relation type not given).
  Hydroxyproline is linked to the complex of FZC33_04655 [lhpP] + FZC33_04660 [lhpM] + FZC33_04670 [lhpO] + FZC33_04665 [lhpN] (relation type not given).
  L-Valine/L-Leucine/L-Isoleucine is linked to the complex of FZC33_07650 [livF] group (FZC33_07650 [livF], FZC33_08810 [livF], FZC33_02460 [livF], FZC33_04720 [livF], FZC33_05190 [livF], FZC33_07465 [livF], FZC33_09870 [livF], FZC33_32065 [livF], FZC33_28180 [livF], FZC33_23715 [livF], FZC33_23840 [livF]) + FZC33_32070 [livG] group (FZC33_32070 [livG], FZC33_07645 [livG], FZC33_28185 [livG], FZC33_08805 [livG], FZC33_02440 [livG], FZC33_04725 [livG], FZC33_05195 [livG], FZC33_07470 [livG], FZC33_09865 [livG], FZC33_23720 [livG], FZC33_23820 [livG]) + livM group (livM, FZC33_07660 [livM], FZC33_02450 [livM], FZC33_04730 [livM], FZC33_05200 [livM], FZC33_07475 [livM], FZC33_09880 [livM], FZC33_28165 [livM], FZC33_23830 [livM]) + FZC33_32080 [livH] group (FZC33_32080 [livH], FZC33_28170 [livH], FZC33_07655 [livH], FZC33_04735 [livH], FZC33_05205 [livH], FZC33_07480 [livH], FZC33_09875 [livH], FZC33_23725 [livH], FZC33_23825 [livH], FZC33_12610 [livH], FZC33_08795 [livH]) + FZC33_32050 [livK] group (FZC33_32050 [livK], FZC33_32055 [livK], FZC33_01105 [livK], FZC33_07640 [livK], FZC33_28175 [livK], FZC33_08790 [livK], FZC33_02455 [livK], FZC33_04740 [livK], FZC33_05210 [livK], FZC33_06685 [livK], FZC33_07360 [livK], FZC33_09885 [livK], FZC33_23730 [livK], FZC33_23835 [livK], FZC33_07280 [livK]) (relation type not given).
  Melibiose/Raffinose/Isomaltotriose is linked to the complex of FZC33_16935 [msmX] group (ugpC, FZC33_16935 [msmX], FZC33_24090 [msmX], FZC33_24185 [msmX]) + FZC33_26835 [msmG] group (FZC33_26835 [msmG], FZC33_09510 [msmG], FZC33_14885 [msmG], FZC33_06540 [msmG]) + FZC33_26830 [msmF] group (FZC33_26830 [msmF], FZC33_09515 [msmF], FZC33_14890 [msmF], FZC33_06535 [msmF]) + FZC33_26825 [msmE]/FZC33_14895 [msmE]/FZC33_06530 [msmE] (relation type not given).
  Lactose/L-Arabinose is linked to the complex of ugpC + FZC33_22970 [lacG] + FZC33_22975 [lacF] + FZC33_22980 [lacE] (relation type not given).
  Mannitol/D-Sorbitol is linked to the complex of ugpC group + FZC33_08455 [smoG]/FZC33_08895 [smoG] + FZC33_08450 [smoF]/FZC33_08900 [smoF] + FZC33_08445 [smoE]/FZC33_08905 [smoE] (relation type not given).
  D-Methionine is linked to the complex of FZC33_02490 [metN]/FZC33_30630 [metN] + FZC33_02495 [metI]/FZC33_30635 [metI] + FZC33_02485 [metQ]/FZC33_30640 [metQ]/FZC33_25430 [metQ] (relation type not given).
  Urea is linked to the complex of urtE/FZC33_01585 [urtE]/FZC33_02215 [urtE] + urtD/FZC33_02220 [urtD]/FZC33_01580 [urtD] + urtC/FZC33_01575 [urtC]/FZC33_02225 [urtC] + urtB/FZC33_01570 [urtB]/FZC33_02230 [urtB] + urtA group (urtA, FZC33_06675 [urtA], FZC33_01560 [urtA], FZC33_01565 [urtA], FZC33_02235 [urtA]) (relation type not given).
  Sucrose/Maltose/alpha,alpha-Trehalose is linked to FZC33_16935 [msmX] group (relation type not given).
  Oligopeptide is linked to the complex of FZC33_28545 [oppF] + FZC33_28550 [oppC] + FZC33_28555 [oppB] + FZC33_28560 [oppA]/FZC33_13485 [oppA] (relation type not given).
  Dipeptide/Heme/5-Aminolevulinate is linked to the complex of FZC33_23395 [dppF] + FZC33_23390 [dppD] + FZC33_23385 [dppC] + FZC33_23380 [dppB] + FZC33_23375 [dppA] (relation type not given).
  alpha,alpha-Trehalose/Maltose is linked to the complex of FZC33_26840 [malK] group (ugpC, FZC33_26840 [malK], FZC33_08460 [malK], FZC33_14490 [malK]) + FZC33_30965 [thuG]/FZC33_13545 [thuG] + FZC33_30960 [thuF]/FZC33_13540 [thuF] + FZC33_30955 [thuE]/FZC33_13535 [thuE] (relation type not given).
  Cellobiose is linked to FZC33_16935 [msmX] group (relation type not given).
  alpha-1,5-L-Arabinobiose/alpha-1,5-L-Arabinotriose/alpha-1,5-L-Arabinotetraose is linked to FZC33_16935 [msmX] group (relation type not given).
  Chitobiose is linked to FZC33_16935 [msmX] group (relation type not given).
  Phospholipid is linked to the complex of FZC33_32710 [mlaF] + FZC33_32715 [mlaE] + FZC33_32705 [mlaD] (relation type not given).
  Fe(III)hydroxamate is linked to the complex of FZC33_09545 [fhuD]/FZC33_06070 [fhuD]/FZC33_17090 [fhuD] + fhuB + FZC33_09570 [fhuC] (relation type not given).
  D-Glucose/D-Mannose is linked to the complex of FZC33_16935 [msmX] group + FZC33_00890 [gtsC]/FZC33_28070 [gtsC]/FZC33_25830 [gtsC] + FZC33_00885 [gtsB]/FZC33_28065 [gtsB]/FZC33_25825 [gtsB] + FZC33_00880 [gtsA]/FZC33_28060 [gtsA]/FZC33_25820 [gtsA] (relation type not given).
  Adenosine/Inosine/Uridine is linked to the complex of FZC33_10870 [bmpA] group (FZC33_10870 [bmpA], FZC33_23555 [bmpA], FZC33_26380 [bmpA], FZC33_29815 [bmpA], FZC33_29840 [bmpA]) + FZC33_10875 [nupC] group (FZC33_10875 [nupC], FZC33_26365 [nupC], FZC33_29800 [nupC], FZC33_29825 [nupC], FZC33_23540 [nupC]) + FZC33_10885 [nupA] group (FZC33_10885 [nupA], FZC33_23550 [nupA], FZC33_26375 [nupA], FZC33_29835 [nupA]) + FZC33_10880 [nupB] group (FZC33_10880 [nupB], FZC33_23545 [nupB], FZC33_26370 [nupB], FZC33_29805 [nupB], FZC33_29830 [nupB]) (relation type not given).
  D-Xylose is linked to the complex of FZC33_13345 [xylG] + FZC33_13350 [xylH] + FZC33_13340 [xylF] (relation type not given).
  AI-2/D-Ribose/D-Xylose is linked to the complex of FZC33_27230 [rbsA] group (FZC33_27230 [rbsA], FZC33_20310 [rbsA], FZC33_32990 [rbsA], FZC33_11915 [rbsA], FZC33_02055 [rbsA], FZC33_34100 [rbsA], FZC33_00970 [rbsA], FZC33_33770 [rbsA], FZC33_09050 [rbsA], FZC33_02830 [rbsA], FZC33_04135 [rbsA], FZC33_05680 [rbsA], FZC33_05730 [rbsA], FZC33_06830 [rbsA], FZC33_30710 [rbsA], FZC33_12730 [rbsA], FZC33_13655 [rbsA], FZC33_16560 [rbsA], FZC33_17890 [rbsA], FZC33_22495 [rbsA], FZC33_23500 [rbsA], FZC33_23855 [rbsA]) + FZC33_02065 [rbsC] group (FZC33_02065 [rbsC], FZC33_34095 [rbsC], FZC33_34105 [rbsC], FZC33_00975 [rbsC], FZC33_33775 [rbsC], FZC33_33780 [rbsC], FZC33_07790 [rbsC], FZC33_09055 [rbsC], FZC33_09060 [rbsC], FZC33_02825 [rbsC], FZC33_02835 [rbsC], FZC33_04140 [rbsC], FZC33_05735 [rbsC], FZC33_05740 [rbsC], FZC33_06825 [rbsC], FZC33_06865 [rbsC], FZC33_07005 [rbsC], FZC33_16565 [rbsC], FZC33_17895 [rbsC], FZC33_20305 [rbsC], FZC33_22490 [rbsC], FZC33_30700 [rbsC], FZC33_30705 [rbsC], FZC33_23495 [rbsC], FZC33_23860 [rbsC], FZC33_11910 [rbsC], FZC33_12725 [rbsC], FZC33_27225 [rbsC], FZC33_07010 [rbsC], FZC33_32985 [rbsC]) + FZC33_02060 [rbsB] group (FZC33_02060 [rbsB], FZC33_34090 [rbsB], FZC33_32995 [rbsB], FZC33_27235 [rbsB], FZC33_33765 [rbsB], FZC33_07765 [rbsB], FZC33_07795 [rbsB], FZC33_09045 [rbsB], FZC33_12740 [rbsB], FZC33_02820 [rbsB], FZC33_04130 [rbsB], FZC33_13665 [rbsB], FZC33_05670 [rbsB], FZC33_05725 [rbsB], FZC33_11905 [rbsB], FZC33_06820 [rbsB], FZC33_06870 [rbsB], FZC33_07015 [rbsB], FZC33_16555 [rbsB], FZC33_17900 [rbsB], FZC33_20315 [rbsB], FZC33_22505 [rbsB], FZC33_30695 [rbsB], FZC33_23505 [rbsB], FZC33_23850 [rbsB], FZC33_25355 [rbsB], FZC33_00965 [rbsB], FZC33_01000 [rbsB]) (relation type not given).
  D-Galactofuranose is linked to the complex of FZC33_14535 [ytfQ] + FZC33_14530 [ytfR] + FZC33_14520 [ytfT]/FZC33_14525 [ytfT] (relation type not given).
  Biotin is linked to FZC33_22450 [bioY] (relation type not given).
  D-Fructose is linked to the complex of FZC33_03350 [frcA]/FZC33_15305 [frcA] + FZC33_03345 [frcC]/FZC33_15310 [frcC] + FZC33_03340 [frcB]/FZC33_15315 [frcB] (relation type not given).
  D-Rhamnose is linked to the complex of FZC33_20265 [rhaT]/FZC33_22315 [rhaT]/FZC33_30035 [rhaT] + FZC33_30045 [rhaQ] group (FZC33_30045 [rhaQ], FZC33_17325 [rhaQ], FZC33_20255 [rhaQ], FZC33_22305 [rhaQ]) + FZC33_20260 [rhaP] group (FZC33_20260 [rhaP], FZC33_22310 [rhaP], FZC33_30040 [rhaP], FZC33_17330 [rhaP]) + rhaS group (rhaS, FZC33_30050 [rhaS], FZC33_17320 [rhaS], FZC33_20285 [rhaS], FZC33_22300 [rhaS]) (relation type not given).
  Erythritol is linked to the complex of FZC33_03415 [eryE]/FZC33_05835 [eryE] + FZC33_03410 [eryF]/FZC33_05830 [eryF] + FZC33_03405 [eryG]/FZC33_05845 [eryG] (relation type not given).
  Xylitol is linked to the complex of FZC33_06370 [xltA] + FZC33_06375 [xltB] + FZC33_06380 [xltC] (relation type not given).
  Biotin is linked to FZC33_22450 [bioY] (relation type not given).
  sn-Glycerol 3-phosphate is linked to the complex of ugpC + ugpE + ugpA + ugpB (relation type not given).
  myo-Inositol is linked to the complex of FZC33_31020 [inositol transport system ATP-binding protein] + FZC33_31025 [inositol transport system permease protein] + FZC33_31015 [inositol transport system substrate-binding protein] (relation type not given).

[Genes]
  FZC33_16170: sulfate ABC transporter substrate-binding protein [K23163]
  FZC33_16175: sulfate ABC transporter substrate-binding protein [K23163]
  cysT (FZC33_16180): sulfate ABC transporter permease subunit CysT [K02046]
  cysW (FZC33_16185): sulfate ABC transporter permease subunit CysW [K02047]
  FZC33_16190: sulfate/molybdate ABC transporter ATP-binding protein [K02045; EC 7.3.2.3]
  tauA (FZC33_04900): taurine ABC transporter substrate-binding protein [K15551]
  tauA (FZC33_30505): taurine ABC transporter substrate-binding protein [K15551]
  FZC33_04910: ABC transporter permease subunit [K15552]
  FZC33_30515: ABC transporter permease subunit [K15552]
  FZC33_04905: ATP-binding cassette domain-containing protein [K10831; EC 7.6.2.7]
  FZC33_30510: ATP-binding cassette domain-containing protein [K10831; EC 7.6.2.7]
  FZC33_30590: ABC transporter substrate-binding protein [K15553]
  FZC33_30605: sulfonate ABC transporter substrate-binding protein [K15553]
  FZC33_26270: aliphatic sulfonate ABC transporter substrate-binding protein [K15553]
  FZC33_29000: transporter substrate-binding domain-containing protein [K15553]
  FZC33_03460: ABC transporter substrate-binding protein [K15553]
  FZC33_30585: ABC transporter permease subunit [K15554]
  FZC33_30610: ABC transporter permease subunit [K15554]
  FZC33_26265: ABC transporter permease [K15554]
  FZC33_03470: ABC transporter permease [K15554]
  FZC33_28995: ABC transporter permease [K15554]
  FZC33_30615: ATP-binding cassette domain-containing protein [K15555; EC 7.6.2.14]
  FZC33_26260: ABC transporter ATP-binding protein [K15555; EC 7.6.2.14]
  FZC33_30580: ABC transporter ATP-binding protein [K15555; EC 7.6.2.14]
  FZC33_03465: ABC transporter ATP-binding protein [K15555; EC 7.6.2.14]
  FZC33_28990: ABC transporter ATP-binding protein [K15555; EC 7.6.2.14]
  modA (FZC33_22885): molybdate ABC transporter substrate-binding protein [K02020]
  FZC33_09955: extracellular solute-binding protein [K02020]
  modB (FZC33_24855): molybdate ABC transporter permease subunit [K02018]
  modC (FZC33_20605): molybdenum ABC transporter ATP-binding protein [K02017; EC 7.3.2.5]
  FZC33_19770: ABC transporter substrate-binding protein [K02012]
  FZC33_20910: iron ABC transporter substrate-binding protein [K02012]
  FZC33_19765: iron ABC transporter permease [K02011]
  FZC33_20905: iron ABC transporter permease [K02011]
  FZC33_19760: ABC transporter ATP-binding protein [K02010; EC 7.2.2.7]
  FZC33_20900: ABC transporter ATP-binding protein [K02010; EC 7.2.2.7]
  FZC33_30345: thiamine ABC transporter substrate binding subunit [K02064]
  FZC33_30350: ABC transporter permease subunit [K02063]
  FZC33_30360: ATP-binding cassette domain-containing protein [K02062; EC 7.6.2.15]
  FZC33_32450: spermidine/putrescine ABC transporter substrate-binding protein [K11069]
  FZC33_30065: extracellular solute-binding protein [K11069]
  FZC33_08625: extracellular solute-binding protein [K11069]
  FZC33_08645: extracellular solute-binding protein [K11069]
  FZC33_14775: spermidine/putrescine ABC transporter substrate-binding protein [K11069]
  FZC33_04365: extracellular solute-binding protein [K11069]
  FZC33_19590: extracellular solute-binding protein [K11069]
  FZC33_21490: extracellular solute-binding protein [K11069]
  FZC33_22100: spermidine/putrescine ABC transporter substrate-binding protein [K11069]
  FZC33_21670: extracellular solute-binding protein [K11069]
  FZC33_32435: ABC transporter permease [K11070]
  FZC33_08630: ABC transporter permease [K11070]
  FZC33_14785: ABC transporter permease [K11070]
  FZC33_21495: ABC transporter permease [K11070]
  FZC33_21675: ABC transporter permease [K11070]
  FZC33_22090: ABC transporter permease [K11070]
  FZC33_32440: ABC transporter permease [K11071]
  FZC33_08635: ABC transporter permease [K11071]
  FZC33_14780: ABC transporter permease [K11071]
  FZC33_21500: ABC transporter permease [K11071]
  FZC33_21680: ABC transporter permease [K11071]
  FZC33_22095: ABC transporter permease [K11071]
  FZC33_30070: ABC transporter permease [K11071]
  FZC33_32445: ABC transporter ATP-binding protein [K11072; EC 7.6.2.11]
  FZC33_08640: ABC transporter ATP-binding protein [K11072; EC 7.6.2.11]
  FZC33_14770: ABC transporter ATP-binding protein [K11072; EC 7.6.2.11]
  FZC33_21505: ABC transporter ATP-binding protein [K11072; EC 7.6.2.11]
  FZC33_22085: ABC transporter ATP-binding protein [K11072; EC 7.6.2.11]
  FZC33_30080: ABC transporter ATP-binding protein [K11072; EC 7.6.2.11]
  FZC33_21665: ABC transporter ATP-binding protein [K11072; EC 7.6.2.11]
  FZC33_08545: polyamine ABC transporter substrate-binding protein [K11073]
  FZC33_28745: extracellular solute-binding protein [K11073]
  FZC33_18560: polyamine ABC transporter substrate-binding protein [K11073]
  FZC33_24555: polyamine ABC transporter substrate-binding protein [K11073]
  FZC33_27375: ABC transporter permease subunit [K11074]
  FZC33_27380: ABC transporter permease subunit [K11075]
  FZC33_27385: ABC transporter ATP-binding protein [K11076; EC 7.6.2.16]
  FZC33_27040: choline ABC transporter substrate-binding protein [K02002]
  choX (FZC33_02880): choline ABC transporter substrate-binding protein [K02002]
  FZC33_12875: ABC transporter [K02002]
  FZC33_06220: glycine betaine ABC transporter substrate-binding protein [K02002]
  FZC33_06255: hypothetical protein [K02002]
  FZC33_19810: choline ABC transporter substrate-binding protein [K02002]
  FZC33_12885: ABC transporter permease subunit [K02001]
  FZC33_06230: ABC transporter permease subunit [K02001]
  FZC33_06265: ABC transporter permease subunit [K02001]
  choW (FZC33_19805): choline ABC transporter permease subunit [K02001]
  FZC33_12880: betaine/proline/choline family ABC transporter ATP-binding protein [K02000; EC 7.6.2.9]
  FZC33_06225: betaine/proline/choline family ABC transporter ATP-binding protein [K02000; EC 7.6.2.9]
  FZC33_06260: betaine/proline/choline family ABC transporter ATP-binding protein [K02000; EC 7.6.2.9]
  choV (FZC33_19800): choline ABC transporter ATP-binding protein [K02000; EC 7.6.2.9]
  FZC33_05080: glycine betaine ABC transporter substrate-binding protein [K05845]
  FZC33_05085: glycine betaine ABC transporter substrate-binding protein [K05845]
  FZC33_30570: ABC transporter substrate-binding protein [K05845]
  FZC33_05090: ABC transporter permease [K05846]
  FZC33_05100: ABC transporter permease [K05846]
  FZC33_30555: ABC transporter permease [K05846]
  FZC33_30565: ABC transporter permease [K05846]
  FZC33_05095: betaine/proline/choline family ABC transporter ATP-binding protein [K05847; EC 7.6.2.9]
  FZC33_30560: ABC transporter ATP-binding protein [K05847; EC 7.6.2.9]
  FZC33_26840: ABC transporter ATP-binding protein [K10111; EC 7.5.2.-]
  FZC33_08460: ABC transporter ATP-binding protein [K10111; EC 7.5.2.-]
  ugpC (FZC33_02805): sn-glycerol-3-phosphate ABC transporter ATP-binding protein UgpC [K10111; EC 7.5.2.-]
  ugpC (FZC33_13555): sn-glycerol-3-phosphate ABC transporter ATP-binding protein UgpC [K10111; EC 7.5.2.-]
  FZC33_14490: ABC transporter ATP-binding protein [K10111; EC 7.5.2.-]
  ugpC (FZC33_06545): sn-glycerol-3-phosphate ABC transporter ATP-binding protein UgpC [K10111; EC 7.5.2.-]
  ugpC (FZC33_30970): sn-glycerol-3-phosphate ABC transporter ATP-binding protein UgpC [K10111; EC 7.5.2.-]
  ugpC (FZC33_02720): sn-glycerol-3-phosphate ABC transporter ATP-binding protein UgpC [K10112; EC 7.5.2.-]
  ugpC (FZC33_10800): sn-glycerol-3-phosphate ABC transporter ATP-binding protein UgpC [K10112; EC 7.5.2.-]
  ugpC (FZC33_33630): sn-glycerol-3-phosphate ABC transporter ATP-binding protein UgpC [K10112; EC 7.5.2.-]
  ugpC (FZC33_00895): sn-glycerol-3-phosphate ABC transporter ATP-binding protein UgpC [K10112; EC 7.5.2.-]
  ugpC (FZC33_27370): sn-glycerol-3-phosphate ABC transporter ATP-binding protein UgpC [K10112; EC 7.5.2.-]
  ugpC (FZC33_28075): sn-glycerol-3-phosphate ABC transporter ATP-binding protein UgpC [K10112; EC 7.5.2.-]
  ugpC (FZC33_08380): sn-glycerol-3-phosphate ABC transporter ATP-binding protein UgpC [K10112; EC 7.5.2.-]
  ugpC (FZC33_02945): sn-glycerol-3-phosphate ABC transporter ATP-binding protein UgpC [K10112; EC 7.5.2.-]
  FZC33_16935: ABC transporter ATP-binding protein [K10112; EC 7.5.2.-]
  ugpC (FZC33_19040): sn-glycerol-3-phosphate ABC transporter ATP-binding protein UgpC [K10112; EC 7.5.2.-]
  FZC33_24090: ATP-binding cassette domain-containing protein [K10112; EC 7.5.2.-]
  FZC33_24185: ABC transporter ATP-binding protein [K10112; EC 7.5.2.-]
  ugpC (FZC33_25440): sn-glycerol-3-phosphate ABC transporter ATP-binding protein UgpC [K10112; EC 7.5.2.-]
  ugpC (FZC33_29210): sn-glycerol-3-phosphate ABC transporter ATP-binding protein UgpC [K10112; EC 7.5.2.-]
  ugpC (FZC33_25835): sn-glycerol-3-phosphate ABC transporter ATP-binding protein UgpC [K10112; EC 7.5.2.-]
  FZC33_26825: carbohydrate ABC transporter substrate-binding protein [K10117]
  FZC33_14895: extracellular solute-binding protein [K10117]
  FZC33_06530: extracellular solute-binding protein [K10117]
  FZC33_26830: sugar ABC transporter permease [K10118]
  FZC33_09515: sugar ABC transporter permease [K10118]
  FZC33_14890: sugar ABC transporter permease [K10118]
  FZC33_06535: sugar ABC transporter permease [K10118]
  FZC33_26835: carbohydrate ABC transporter permease [K10119]
  FZC33_09510: carbohydrate ABC transporter permease [K10119]
  FZC33_14885: carbohydrate ABC transporter permease [K10119]
  FZC33_06540: carbohydrate ABC transporter permease [K10119]
  FZC33_22980: extracellular solute-binding protein [K10188]
  FZC33_22975: sugar ABC transporter permease [K10189]
  FZC33_22970: carbohydrate ABC transporter permease [K10190]
  ugpC (FZC33_22965): sn-glycerol-3-phosphate ABC transporter ATP-binding protein UgpC [K10191]
  FZC33_08445: sugar ABC transporter substrate-binding protein [K10227]
  FZC33_08905: sugar ABC transporter substrate-binding protein [K10227]
  FZC33_08450: sugar ABC transporter permease [K10228]
  FZC33_08900: sugar ABC transporter permease [K10228]
  FZC33_08455: carbohydrate ABC transporter permease [K10229]
  FZC33_08895: carbohydrate ABC transporter permease [K10229]
  FZC33_30955: ABC transporter substrate-binding protein [K10236]
  FZC33_13535: ABC transporter substrate-binding protein [K10236]
  FZC33_30960: sugar ABC transporter permease [K10237]
  FZC33_13540: sugar ABC transporter permease [K10237]
  FZC33_30965: carbohydrate ABC transporter permease [K10238]
  FZC33_13545: carbohydrate ABC transporter permease [K10238]
  FZC33_05890: substrate-binding domain-containing protein [K23545]
  FZC33_05880: ABC transporter permease [K23546]
